IMP biosynthesis via de novo pathway in Psorophora albipes

Class: Purine metabolism. Proteins placed by automatic annotation (unreviewed entries).

Sub-pathway: N(1)-(5-phospho-D-ribosyl)glycinamide from 5-phospho-alpha-D-ribose 1-diphosphate
Step 1 of 2: amidophosphoribosyltransferase (EC 2.4.2.14). Genes: T1D2A6, T1E1Z6
  5-phospho-beta-D-ribosylamine + L-glutamate + diphosphate = 5-phospho-alpha-D-ribose 1-diphosphate + L-glutamine + H2O [RHEA:14905]

Sub-pathway: N(2)-formyl-N(1)-(5-phospho-D-ribosyl)glycinamide from N(1)-(5-phospho-D-ribosyl)glycinamide (10-formyl THF route)
Step 1 of 1: phosphoribosylglycinamide formyltransferase 1 (EC 2.1.2.2). Genes: T1D687
  N(1)-(5-phospho-beta-D-ribosyl)glycinamide + (6R)-10-formyltetrahydrofolate = N(2)-formyl-N(1)-(5-phospho-beta-D-ribosyl)glycinamide + (6S)-5,6,7,8-tetrahydrofolate + H(+) [RHEA:15053]

Not placed at a step:
Other members. Genes: T1E2N3
